Gut microbiome atlas model msp_1207: Fatty Acid Degradation
Organism: unclassified Bacteroides (metagenomic species pangenome msp_1207)
10 reactions.
The model file names no subsystems; reactions are grouped by the subsystem or pathway that their identifiers have in BiGG, VMH, KEGG or MetaCyc, so a group may be only a fragment of its pathway.

1. Palmitoyl-CoA:oxygen 2-oxidoreductase (rxn00946), EC 1.3.3.6, 1.3.99.3, 1.3.99.13, 1.3.99.-
   FADH2 + (2E)-Hexadecenoyl-CoA → FAD + Palmitoyl-CoA  (cytosol)

2. (S)-3-Hydroxybutanoyl-CoA:NAD+ oxidoreductase (rxn01451), EC 1.1.1.35, 1.1.1.211
   NADH + H+ + Acetoacetyl-CoA → NAD + (S)-3-Hydroxybutyryl-CoA  (cytosol)

3. (S)-3-Hydroxybutanoyl-CoA hydro-lyase (rxn02167), EC 4.2.1.17
   (S)-3-Hydroxybutyryl-CoA ⇌ H2O + Crotonyl-CoA  (cytosol)

4. Butanoyl-CoA:oxygen 2-oxidoreductase (rxn00872), EC 1.3.3.6, 1.3.99.2, 1.3.99.3, 1.3.99.-
   Crotonyl-CoA + FADH2 → FAD + Butyryl-CoA  (cytosol)

5. Octanoyl-CoA:oxygen 2-oxidoreductase (rxn02679), EC 1.3.3.6, 1.3.99.3, 1.3.99.13, 1.3.99.-
   FADH2 + (2E)-Octenoyl-CoA → FAD + Octanoyl-CoA  (cytosol)

6. Lauroyl-CoA:(acceptor) 2,3-oxidoreductase (rxn02720), EC 1.3.3.6, 1.3.99.3, 1.3.99.13, 1.3.99.-
   FADH2 + (2E)-Dodecenoyl-CoA → FAD + Lauroyl-CoA  (cytosol)

7. Tetradecanoyl-CoA:(acceptor) 2,3-oxidoreductase (rxn02803), EC 1.3.3.6, 1.3.99.3, 1.3.99.13, 1.3.99.-
   FADH2 + (2E)-Tetradecenoyl-CoA → FAD + Myristoyl-CoA  (cytosol)

8. Hexanoyl-CoA:(acceptor) 2,3-oxidoreductase (rxn03251), EC 1.3.3.6, 1.3.99.2, 1.3.99.3, 1.3.99.13, 1.3.99.-
   FADH2 + (2E)-Hexenoyl-CoA → FAD + Hexanoyl-CoA  (cytosol)

9. Decanoyl-CoA:(acceptor) 2,3-oxidoreductase (rxn03253), EC 1.3.3.6, 1.3.99.3, 1.3.99.13, 1.3.99.-
   FADH2 + (2E)-Decenoyl-CoA → FAD + Decanoyl-CoA  (cytosol)

10. Rubredoxin:NAD+ oxidoreductase (rxn06071), EC 1.18.1.1, 1.18.1.4
   NAD + Reduced rubredoxin ⇌ NADH + H+ + Oxidized rubredoxin  (cytosol)